Organism: Fasciola gigantica. Proteins placed by automatic annotation (unreviewed entries).

Sub-pathway: isopentenyl diphosphate from (R)-mevalonate
Step 1 of 3: mevalonate kinase (EC 2.7.1.36). Genes: FGIG_05772 (A0A504ZAR5)
  (R)-mevalonate + ATP = (R)-5-phosphomevalonate + ADP + H(+) [RHEA:17065]

Not placed at a step:
Other members. Genes: FGIG_00533 (A0A504YJ34)

Pathway: isopentenyl diphosphate biosynthesis via mevalonate pathway (isoprenoid biosynthesis) in Fasciola gigantica.
